Organism: Setaria italica
Source: MapMan bin assignment (PLAZA 5.0)

Genes assigned to this bin (1):
- Seita.9G401000

MapMan bin: Vesicle trafficking > post-Golgi trafficking > clathrin coated vesicle (CCV) machinery > AP-1 trans-Golgi network cargo adaptor complex > large subunit beta (AP1/2B)
Identifier: 22.3.1.2.2
Parent bin: Vesicle trafficking > post-Golgi trafficking > clathrin coated vesicle (CCV) machinery > AP-1 trans-Golgi network cargo adaptor complex
